Protein homeostasis > ubiquitin-proteasome system > ubiquitin-fold protein deconjugation > RUB deconjugation > COP9 signalosome complex > component CSN2
Miscanthus sinensis, MapMan bin assignment (PLAZA 5.0)

Identifier: 19.2.3.3.1.2
Parent bin: Protein homeostasis > ubiquitin-proteasome system > ubiquitin-fold protein deconjugation > RUB deconjugation > COP9 signalosome complex

Genes assigned to this bin (2):
- Misin05G129400
- Misin06G112400
